Coenzyme metabolism > tetrapyrrol biosynthesis
Avicennia marina, MapMan bin assignment (PLAZA 5.0)

Identifier: 7.12
Parent bin: Coenzyme metabolism
Child terms with annotated genes: Coenzyme metabolism > tetrapyrrol biosynthesis > 5-aminolevulinic acid formation (6); Coenzyme metabolism > tetrapyrrol biosynthesis > uroporphyrinogen III formation (4); Coenzyme metabolism > tetrapyrrol biosynthesis > siroheme biosynthesis (5); Coenzyme metabolism > tetrapyrrol biosynthesis > protoporphyrin IX formation (6); Coenzyme metabolism > tetrapyrrol biosynthesis > heme biosynthesis and modification (7)

Coenzyme metabolism > tetrapyrrol biosynthesis > 5-aminolevulinic acid formation (6):
- MSTRG.13687
- MSTRG.16643
- MSTRG.16959
- MSTRG.20248
- MSTRG.22187
- MSTRG.4527

Coenzyme metabolism > tetrapyrrol biosynthesis > uroporphyrinogen III formation (4):
MSTRG.14544, MSTRG.25378, MSTRG.13067, MSTRG.1332

Coenzyme metabolism > tetrapyrrol biosynthesis > siroheme biosynthesis (5):
- MSTRG.15523
- MSTRG.17019
- MSTRG.17060
- MSTRG.20610
- MSTRG.3153

Coenzyme metabolism > tetrapyrrol biosynthesis > protoporphyrin IX formation (6):
- MSTRG.11294
- MSTRG.14231
- MSTRG.16382
- MSTRG.18059
- MSTRG.182
- MSTRG.8367

Coenzyme metabolism > tetrapyrrol biosynthesis > heme biosynthesis and modification (7):
MSTRG.25943, MSTRG.23504, MSTRG.26354, MSTRG.24322, MSTRG.1677, MSTRG.25104, MSTRG.17626
